# Glutathione metabolism - Desulfomicrobium baculatum
KEGG pathway dba00480
Organism: Desulfomicrobium baculatum (Prokaryotes > Bacteria > Thermodesulfobacteriota > Desulfomicrobium)
Projected from a reference pathway through KEGG orthologs, so not all of it need apply to this organism.
Class: Metabolism > Metabolism of other amino acids

[Reactions]
* NADPH + Glutathione disulfide => NADP+ + Glutathione. 2 Glutathione + NADP+ <=> Glutathione disulfide + NADPH + H+ (R00115, EC 1.8.1.7). Catalysed by glutathione reductase (NADPH): Dbac_1885.
* Cys-Gly => Glycine + L-Cysteine. Cys-Gly + H2O <=> L-Cysteine + Glycine (R00899, EC 3.4.11.1). Catalysed by leucyl aminopeptidase: Dbac_2057.
* R-S-Cysteinylglycine => S-Substituted L-cysteine + Glycine. R-S-Cysteinylglycine + H2O <=> S-Substituted L-cysteine + Glycine (R04951, EC 3.4.11.1). Catalysed by leucyl aminopeptidase: Dbac_2057.
* NADP+ => NADPH. Isocitrate + NADP+ <=> 2-Oxoglutarate + CO2 + NADPH + H+ (R00267, EC 1.1.1.42). Catalysed by isocitrate dehydrogenase: Dbac_1985.
* NADP+ => NADPH. 6-Phospho-D-gluconate + NADP+ <=> D-Ribulose 5-phosphate + CO2 + NADPH + H+ (R01528, EC 1.1.1.44). Catalysed by 6-phosphogluconate dehydrogenase: Dbac_0340.
* NADP+ => NADPH. beta-D-Glucose 6-phosphate + NADP+ <=> D-Glucono-1,5-lactone 6-phosphate + NADPH + H+ (R02736, EC 1.1.1.363, 1.1.1.49). Catalysed by glucose-6-phosphate 1-dehydrogenase: Dbac_0184.
* Putrescine => Spermidine. S-Adenosylmethioninamine + Putrescine <=> 5'-Methylthioadenosine + Spermidine (R01920, EC 2.5.1.16). Catalysed by spermidine synthase: Dbac_0899.
* Cadaverine => Aminopropylcadaverine. S-Adenosylmethioninamine + Cadaverine <=> 5'-Methylthioadenosine + Aminopropylcadaverine (R08359, EC 2.5.1.16). Catalysed by spermidine synthase: Dbac_0899.

[Compounds on the reference map, across all species]
NADPH; NADP+; Acetyl-CoA; L-Glutamate; Glycine; Glutathione; Ascorbate; L-Ornithine; L-Cysteine; Glutathione disulfide; Putrescine; L-Amino acid; Spermidine; gamma-L-Glutamyl-L-cysteine; Spermine; RX; Cys-Gly; Cadaverine; 5-Oxoproline; Trypanothione; R-S-Glutathione; Trypanothione disulfide; Bis-gamma-glutamylcystine; (5-L-Glutamyl)-L-amino acid; Dehydroascorbate; S-Substituted L-cysteine; S-Substituted N-acetyl-L-cysteine; R-S-Cysteinylglycine; Glutathionylspermidine; Glutathionylspermine; Bis(glutathionyl)spermine; Bis(glutathionyl)spermine disulfide; Aminopropylcadaverine; Glutathionylaminopropylcadaverine; Homotrypanothione; Homotrypanothione disulfide; Tryparedoxin; Tryparedoxin disulfide

[Related pathways]
* Arginine biosynthesis; Alanine, aspartate and glutamate metabolism; Cysteine and methionine metabolism; Taurine and hypotaurine metabolism; Cyanoamino acid metabolism
